Organism: Tuwongella immobilis. Proteins placed by automatic annotation (unreviewed entries).

Other members. Genes: lspA (GMBLW1_24140, A0A6C2YJF5)

Pathway: lipoprotein biosynthesis (signal peptide cleavage) (protein modification) in Tuwongella immobilis.
